Menaquinone biosynthesis in Kocuria marina subsp. indica

Class: Quinol/quinone metabolism. Proteins placed by automatic annotation (unreviewed entries).

Sub-pathway: menaquinol from 1,4-dihydroxy-2-naphthoate
Step 1 of 2: 1,4-dihydroxy-2-naphthoate polyprenyltransferase (EC 2.5.1.74). Genes: menA (SAMN06296028_102208, A0A1X7CCW3)
  an all-trans-polyprenyl diphosphate + 1,4-dihydroxy-2-naphthoate + H(+) = a 2-demethylmenaquinol + CO2 + diphosphate [RHEA:26478]
Step 2 of 2: demethylmenaquinone methyltransferase (EC 2.1.1.163). Genes: menG (SAMN06296028_101133, A0A1X7C3Q8)
  a 2-demethylmenaquinol + S-adenosyl-L-methionine = a menaquinol + S-adenosyl-L-homocysteine + H(+) [RHEA:42640]

Not placed at a step:
Member: o-succinylbenzoate synthase (EC 4.2.1.113). Genes: menC (SAMN06296028_1247, A0A1X7E7Y8)
  (1R,6R)-6-hydroxy-2-succinyl-cyclohexa-2,4-diene-1-carboxylate = 2-succinylbenzoate + H2O [RHEA:10196]
Member: 2-succinyl-5-enolpyruvyl-6-hydroxy-3-cyclohexene-1-carboxylic-acid synthase (EC 2.2.1.9). Genes: menD (SAMN06296028_12414, A0A1X7E885)
  isochorismate + 2-oxoglutarate + H(+) = 5-enolpyruvoyl-6-hydroxy-2-succinyl-cyclohex-3-ene-1-carboxylate + CO2 [RHEA:25593]
Member: 1,4-dihydroxy-2-naphthoyl-CoA synthase (EC 4.1.3.36). Genes: menB (SAMN06296028_102213, A0A1X7CD19)
  2-succinylbenzoyl-CoA + H(+) = 1,4-dihydroxy-2-naphthoyl-CoA + H2O [RHEA:26562]
